# RNA biosynthesis > RNA polymerase II-dependent transcription > transcription co-activation > MEDIATOR complex > head module > component MED20

Organism: Chenopodium quinoa
Source: MapMan bin assignment (MapMan store resource 546)

Genes assigned to this bin (2):
- aur62028988-ra
- aur62025186-ra

Identifier: 15.3.4.4.1.7
Parent bin: RNA biosynthesis > RNA polymerase II-dependent transcription > transcription co-activation > MEDIATOR complex > head module
